L-threonine biosynthesis in Roseobacter denitrificans OCh 114

Class: Amino-acid biosynthesis. Proteins placed by automatic annotation (unreviewed entries).

Sub-pathway: L-threonine from L-aspartate
Step 1 of 5: aspartate kinase (EC 2.7.2.4). Genes: RD1_2157 (Q167U1)
  L-aspartate + ATP = 4-phospho-L-aspartate + ADP [RHEA:23776]
Step 2 of 5: aspartate-semialdehyde dehydrogenase (EC 1.2.1.11). Genes: asd (RD1_0306, Q16DB3)
  L-aspartate 4-semialdehyde + phosphate + NADP(+) = 4-phospho-L-aspartate + NADPH + H(+) [RHEA:24284]
Step 5 of 5: threonine synthase (EC 4.2.3.1). Genes: thrC (RD1_2141, Q167V6)
  O-phospho-L-homoserine + H2O = L-threonine + phosphate [RHEA:10840]

Not placed at a step:
Other members. Genes: hom (RD1_2538, Q166J8)
